# Multi-process regulation > circadian clock system > transcriptional CCA1 coregulator (CSU4)

Organism: Capsicum annuum
Source: MapMan bin assignment (PLAZA 5.0)

Genes assigned to this bin (2):
- CAN.G1225.1
- CAN.G352.15

Identifier: 27.1.2
Parent bin: Multi-process regulation > circadian clock system
